Cellular processes

Organism: Zoysia japonica
Source: Plant Reactome R-ZJA-2894886; GO: cellular process (GO:0009987)

Inferred computationally, by protein orthology, from the curated rice pathway; names of forms and residue numbers follow that pathway's proteins.

Sub-pathways:
- Cell cycle

Members (sub-pathways included) (63): Zjn_sc00002.1.g10350.1.sm.mkhc, Zjn_sc00002.1.g11080.1.am.mk, Zjn_sc00002.1.g14110.1.sm.mkhc, Zjn_sc00002.1.g15110.1.sm.mkhc, Zjn_sc00002.1.g15120.1.am.mkhc, Zjn_sc00002.1.g15130.1.sm.mk, Zjn_sc00002.1.g15890.1.sm.mkhc, Zjn_sc00002.1.g16750.1.sm.mkhc, Zjn_sc00003.1.g03010.1.sm.mkhc, Zjn_sc00003.1.g08860.1.am.mk, Zjn_sc00003.1.g12120.1.sm.mkhc, Zjn_sc00003.1.g13070.1.sm.mkhc, Zjn_sc00004.1.g01630.1.sm.mk, Zjn_sc00005.1.g08910.1.sm.mkhc, Zjn_sc00007.1.g03130.1.sm.mkhc, Zjn_sc00007.1.g03250.1.sm.mkhc, Zjn_sc00007.1.g11580.1.am.mkhc, Zjn_sc00008.1.g09130.1.sm.mkhc, Zjn_sc00009.1.g05240.1.sm.mk, Zjn_sc00012.1.g00470.1.sm.mkhc, Zjn_sc00012.1.g02950.1.sm.mkhc, Zjn_sc00012.1.g10000.1.sm.mkhc, Zjn_sc00013.1.g06780.1.sm.mkhc, Zjn_sc00013.1.g09160.1.sm.mkhc, Zjn_sc00014.1.g04970.1.sm.mk, Zjn_sc00015.1.g03880.1.sm.mk, Zjn_sc00016.1.g01690.1.sm.mk, Zjn_sc00017.1.g03870.1.sm.mkhc, Zjn_sc00018.1.g01520.1.sm.mkhc, Zjn_sc00018.1.g03100.1.am.mk, Zjn_sc00019.1.g02320.1.am.mk, Zjn_sc00020.1.g01590.1.sm.mkhc, Zjn_sc00020.1.g06550.1.sm.mkhc, Zjn_sc00021.1.g00510.1.sm.mk, Zjn_sc00022.1.g00450.1.am.mkhc, Zjn_sc00022.1.g08030.1.sm.mkhc, Zjn_sc00027.1.g00370.1.sm.mkhc, Zjn_sc00027.1.g03910.1.sm.mkhc, Zjn_sc00028.1.g03490.1.am.mk, Zjn_sc00029.1.g02100.1.sm.mkhc, Zjn_sc00029.1.g02480.1.sm.mk, Zjn_sc00029.1.g04960.1.sm.mkhc, Zjn_sc00031.1.g02890.1.sm.mkhc, Zjn_sc00037.1.g05720.1.sm.mkhc, Zjn_sc00039.1.g00780.1.am.mk, Zjn_sc00042.1.g00470.1.sm.mkhc, Zjn_sc00043.1.g01770.1.sm.mkhc, Zjn_sc00044.1.g02020.1.sm.mk, Zjn_sc00049.1.g03730.1.am.mk, Zjn_sc00057.1.g00380.1.sm.mk, Zjn_sc00057.1.g01360.1.sm.mkhc, Zjn_sc00066.1.g01990.1.sm.mk, Zjn_sc00066.1.g03080.1.am.mkhc, Zjn_sc00069.1.g01990.1.sm.mk, Zjn_sc00078.1.g01940.1.sm.mkhc, Zjn_sc00084.1.g00950.1.sm.mk, Zjn_sc00097.1.g00610.1.sm.mkhc, Zjn_sc00106.1.g00920.1.am.mk, Zjn_sc00115.1.g00490.1.sm.mk, Zjn_sc00152.1.g00870.1.sm.mkhc, Zjn_sc00173.1.g00150.1.sm.mk, Zjn_sc02082.1.g00010.1.sm.mk, Zjn_sc02082.1.g00020.1.sm.mk